# Protein modification > phosphorylation > protein serine/threonine phosphatase superfamily > PPM/PP2C Mn/Mg-dependent phosphatase families > clade D phosphatase

Organism: Zostera marina
Source: MapMan bin assignment (PLAZA 5.0)

Genes assigned to this bin (9):
- Zosma03g21390
- Zosma02g25420
- Zosma05g31280
- Zosma04g22800
- Zosma06g22190
- Zosma04g22810
- Zosma04g21550
- Zosma01g24910
- Zosma03g27860

Identifier: 18.4.25.2.4
Parent bin: Protein modification > phosphorylation > protein serine/threonine phosphatase superfamily > PPM/PP2C Mn/Mg-dependent phosphatase families
